Organism: Ilyobacter polytropus DSM 2926. Proteins placed by automatic annotation (unreviewed entries).

Member: glycerol-3-phosphate dehydrogenase [NAD(P)(+)] (EC 1.1.1.94); glycerol-3-phosphate dehydrogenase (NAD(+)) (EC 1.1.1.8). Genes: gpsA (Ilyop_1275, E3H9E7)
  sn-glycerol 3-phosphate + NAD(+) = dihydroxyacetone phosphate + NADH + H(+) [RHEA:11092]
  sn-glycerol 3-phosphate + NADP(+) = dihydroxyacetone phosphate + NADPH + H(+) [RHEA:11096]

Pathway: glycerophospholipid metabolism (membrane lipid metabolism) in Ilyobacter polytropus DSM 2926.
